Solute transport > primary active transport > P-type ATPase superfamily > P5 family > P5-type cation-transporting ATPase (MIA)
Oryza brachyantha, MapMan bin assignment (PLAZA 5.0)

Identifier: 24.1.2.5.1
Parent bin: Solute transport > primary active transport > P-type ATPase superfamily > P5 family

Genes assigned to this bin (1):
- LOC102710879 (probable manganese-transporting ATPase PDR2)
